Organism: Cadophora malorum. Proteins placed by automatic annotation (unreviewed entries).

Other members. Genes: IFR04_016322 (A0A8H7SZQ2), IFR04_015120 (A0A8H7T3L5), IFR04_012052 (A0A8H7T4Y7), IFR04_008566 (A0A8H7TB21), IFR04_008201 (A0A8H7TBQ5), IFR04_005753 (A0A8H7TGA6), IFR04_005210 (A0A8H7THF2), IFR04_006610 (A0A8H7TII8), IFR04_016301 (A0A8H7W4G3), IFR04_009441 (A0A8H7W4K3), IFR04_003883 (A0A8H7WDV2), RBX1 (IFR04_003560, A0A8H7WEC0), IFR04_002709 (A0A8H7WG13), IFR04_002377 (A0A8H7WGJ4), SCON3 (IFR04_001619, A0A8H7WI98), IFR04_001098 (A0A8H7WJ72)

Pathway: protein ubiquitination (protein modification) in Cadophora malorum.
